L-isoleucine biosynthesis in Treponema ruminis

Class: Amino-acid biosynthesis. Proteins placed by automatic annotation (unreviewed entries).

Sub-pathway: 2-oxobutanoate from pyruvate
Step 1 of 3: (R)-citramalate synthase (EC 2.3.3.21). Genes: HNP76_001524 (A0A7W8LM50)
  pyruvate + acetyl-CoA + H2O = (3R)-citramalate + CoA + H(+) [RHEA:19045]

Sub-pathway: L-isoleucine from 2-oxobutanoate
Step 1 of 4: acetolactate synthase (EC 2.2.1.6). Genes: HNP76_000836 (A0A7W8G838), HNP76_000969 (A0A7W8G8C0), HNP76_001239 (A0A7W8LLV7)
  2 pyruvate + H(+) = (2S)-2-acetolactate + CO2 [RHEA:25249]
Step 3 of 4: dihydroxy-acid dehydratase (EC 4.2.1.9). Genes: ilvD (HNP76_000840, A0A7W8LLI7)
  (2R,3R)-2,3-dihydroxy-3-methylpentanoate = (S)-3-methyl-2-oxopentanoate + H2O [RHEA:27694]
  (2R)-2,3-dihydroxy-3-methylbutanoate = 3-methyl-2-oxobutanoate + H2O [RHEA:24809]
Step 4 of 4: branched-chain-amino-acid transaminase (EC 2.6.1.42). Genes: HNP76_002343 (A0A7W8LN03)
  L-valine + 2-oxoglutarate = 3-methyl-2-oxobutanoate + L-glutamate [RHEA:24813]
  L-leucine + 2-oxoglutarate = 4-methyl-2-oxopentanoate + L-glutamate [RHEA:18321]
  L-isoleucine + 2-oxoglutarate = (S)-3-methyl-2-oxopentanoate + L-glutamate [RHEA:24801]

Not placed at a step:
Other members. Genes: HNP76_002856 (A0A7W8GBQ3)
